Organism: Olea europaea
Source: MapMan bin assignment (PLAZA 5.0)

Activities (70):
Oeu020226.1, Oeu029823.1, Oeu046441.1, Oeu007025.1, Oeu042491.1, Oeu026653.1, Oeu022157.1, Oeu059552.1, Oeu003561.1, Oeu009923.1, Oeu031113.1, Oeu031142.1, Oeu030421.1, Oeu028231.1, Oeu017474.1, Oeu013735.1, Oeu040404.1, Oeu027964.1, Oeu011598.1, Oeu013762.1, Oeu006299.1, Oeu019717.1, Oeu004436.1, Oeu051916.2, Oeu054191.1,
Oeu055137.1, Oeu029535.1, Oeu001663.1, Oeu033836.1, Oeu010391.1, Oeu010103.1, Oeu009522.1, Oeu011082.1, Oeu026428.1, Oeu049898.1, Oeu007478.1, Oeu051593.1, Oeu045707.1, Oeu052548.1, Oeu007924.1, Oeu013252.1, Oeu000002.1, Oeu040757.1, Oeu035841.1, Oeu054783.1, Oeu037437.1, Oeu040758.1, Oeu017981.1, Oeu021981.2, Oeu045180.1,
Oeu006081.1, Oeu049889.1, Oeu028248.1, Oeu032190.1, Oeu041725.1, Oeu018212.2, Oeu039488.1, Oeu012104.3, Oeu020225.1, Oeu014271.1, Oeu012250.1, Oeu061840.1, Oeu053575.1, Oeu052139.1, Oeu025661.1, Oeu044244.1, Oeu018079.1, Oeu025244.1, Oeu032196.1, Oeu032381.1

Protein kinase complex (24):
Oeu000602.1, Oeu002250.1, Oeu007309.2, Oeu007724.1, Oeu008363.1, Oeu011285.1, Oeu015890.1, Oeu020311.2, Oeu026654.2, Oeu026919.1, Oeu027191.2, Oeu030366.1, Oeu031798.1, Oeu032528.1, Oeu038346.1, Oeu038670.2, Oeu038814.1, Oeu040442.1, Oeu041680.1, Oeu043891.1, Oeu049158.1, Oeu049159.1, Oeu058844.1, Oeu061231.1

Protein kinase inhibitor activities (45):
Oeu001712.1 Oeu001860.2 Oeu004061.1 Oeu004831.1 Oeu006727.2 Oeu007278.1 Oeu007791.1 Oeu009721.1 Oeu009754.3 Oeu011403.1 Oeu013698.1 Oeu014151.1 Oeu016719.1 Oeu017911.1 Oeu017912.1 Oeu018138.1 Oeu018223.2 Oeu019207.1 Oeu021555.1 Oeu022254.2 Oeu022365.1 Oeu023208.1 Oeu024352.1 Oeu025870.1 Oeu026714.1
Oeu026980.1 Oeu026982.1 Oeu028589.1 Oeu029206.1 Oeu030979.1 Oeu032435.1 Oeu034180.1 Oeu036150.1 Oeu036152.1 Oeu036541.1 Oeu038352.1 Oeu039292.1 Oeu047973.1 Oeu050777.1 Oeu054156.1 Oeu054622.1 Oeu056716.1 Oeu059829.1 Oeu059910.1 Oeu063323.1

MapMan bin: Cell cycle organisation > cell cycle control > cyclin-dependent regulation
Identifier: 13.1.1
Parent bin: Cell cycle organisation > cell cycle control
Child terms with annotated genes: Cell cycle organisation > cell cycle control > cyclin-dependent regulation > cyclin activities (70); Cell cycle organisation > cell cycle control > cyclin-dependent regulation > cyclin-dependent protein kinase complex (24); Cell cycle organisation > cell cycle control > cyclin-dependent regulation > cyclin-dependent protein kinase inhibitor activities (45)
